One subsystem of 293424.21 (emmamglass/bacterialvaginosis_interactions), a genome-scale metabolic model of uncultured Gardnerella sp.: 11 reactions and 17 genes.
The model file names no subsystems; reactions are grouped by the subsystem or pathway that their identifiers have in BiGG, VMH, KEGG or MetaCyc, so a group may be only a fragment of its pathway.
The model names genes by KEGG entries, such as lre:Lreu_0199. These are probably homologs, not this organism's own genes.

reaction | equation | compartment | EC | gene rule | PMID
Gaba Transaminase | GABA + 2-Oxoglutarate ⇌ 4-Oxobutanoate + L-Glutamate | cytosol | 2.6.1.19 | lre:Lreu_0199 | -
Glucosamine--Fructose-6-Phosphate Aminotransferase (Isomerizing) | L-Glutamine + D-fructose-6-phosphate ⇌ L-Glutamate + D-Glucosamine phosphate | cytosol | 2.6.1.16 | lor:AYI71_15200 or lre:Lreu_0410 | -
2-oxoglutarate-glutamate aminotransferase | 2-Oxoglutarate + L-Aspartate ⇌ L-Glutamate + Oxaloacetate | cytosol | 2.6.1.1 | tna:CTN_1319 | -
Glutamate-Ammonia Ligase | ATP + NH3 + L-Glutamate → ADP + Phosphate + L-Glutamine + H+ | cytosol | 6.3.1.2 | lre:Lreu_1202 | -
GLUN | H2O + L-Glutamine → NH3 + L-Glutamate | cytosol | 3.5.1.2, 3.5.1.38, 6.3.5.4 | dte:Dester_0872 or haxi:HAALTHF_04080n or lrt:LRI_1037 or lrr:N134_07020 or lrt:LRI_1036 | -
AS | H2O + ATP + L-Aspartate + L-Glutamine → PPi + AMP + L-Glutamate + 2 H+ + L-Asparagine | cytosol | 6.3.5.4 | lre:Lreu_1938 | -
ASNN | L-Asparagine + H2O → NH3 + L-Aspartate | cytosol | 3.5.1.1, 3.5.1.38 | lec:LGMK_02530 or lcr:LCRIS_01711 | -
Aspartate Racemase | L-Aspartate ⇌ D-Aspartate | cytosol | 5.1.1.13 | lru:HMPREF0538_21486 | -
L-Aspartate:ammonia ligase (AMP-forming) | ATP + NH3 + L-Aspartate → PPi + AMP + 2 H+ + L-Asparagine | cytosol | 6.3.1.1, 6.3.5.4 | lre:Lreu_1885 | -
ARGSS | ATP + L-Aspartate + Citrulline → PPi + AMP + 2 H+ + L-Argininosuccinate | cytosol | 6.3.4.5 | lru:HMPREF0538_21985 | -
2-(Nomega-L-arginino)succinate arginine-lyase (fumarate-forming) | L-Argininosuccinate ⇌ L-Arginine + Fumarate | cytosol | 4.3.2.1 | lru:HMPREF0538_21986 | -

Subsystem: Alanine, aspartate and glutamate metabolism